One subsystem of EMBL GEMs Smaragdicoccus niigatensis DSM 44881 NBRC 103563, a genome-scale metabolic model of Smaragdicoccus niigatensis DSM 44881 NBRC 103563: 3 reactions and 7 genes.
The model file names no subsystems; reactions are grouped by the subsystem or pathway that their identifiers have in BiGG, VMH, KEGG or MetaCyc, so a group may be only a fragment of its pathway.

1. Pyruvate carboxylase, EC 6.4.1.1
   ATP + Bicarbonate + Pyruvate => ADP + H+ + Oxaloacetate + Phosphate  (cytosol)
   Genes: WP_018160728.1 or WP_018162751.1 or WP_018163306.1

2. Pyruvate dehydrogenase (dihydrolipoamide dehydrogenase) reversible, EC 1.8.1.4
   Nicotinamide adenine dinucleotide + Dihydrolipoamide => H+ + Nicotinamide adenine dinucleotide - reduced + Lipoamide  (cytosol)
   Genes: WP_018161584.1 or WP_026306011.1 or (WP_018163379.1 and WP_040629851.1)

3. Oxoglutarate dehydrogenase (lipoamide), EC 1.2.4.2
   2-Oxoglutarate + H+ + Lipoamide <=> CO2 + S Succinyldihydrolipoamide  (cytosol)

Genes: WP_018160728.1, WP_018162751.1, WP_018163306.1, WP_018161584.1, WP_026306011.1, WP_018163379.1, WP_040629851.1

Subsystem: TCA cycle